# Toll-like receptor signaling pathway - Enhydra lutris kenyoni (northern sea otter)
KEGG pathway elk04620
Organism: Enhydra lutris kenyoni (northern sea otter) (Eukaryotes > Animals > Mammals > Carnivora)
Derived from the reference map by orthology, which does not show that the pathway is active here.
Class: Organismal Systems > Immune system

Specific families of pattern recognition receptors are responsible for detecting microbial pathogens and generating innate immune responses. Toll-like receptors (TLRs) are membrane-bound receptors identified as homologs of Toll in Drosophila. Mammalian TLRs are expressed on innate immune cells, such as macrophages and dendritic cells, and respond to the membrane components of Gram-positive or Gram-negative bacteria. Pathogen recognition by TLRs provokes rapid activation of innate immunity by inducing production of proinflammatory cytokines and upregulation of costimulatory molecules. TLR signaling pathways are separated into two groups: a MyD88-dependent pathway that leads to the production of proinflammatory cytokines with quick activation of NF-{kappa}B and MAPK, and a MyD88-independent pathway associated with the induction of IFN-beta and IFN-inducible genes, and maturation of dendritic cells with slow activation of NF-{kappa}B and MAPK.

Interactions and regulation (reference wiring, genes placed by orthology)
* Key: -> activation, -| inhibition, => induced expression, =| repressed expression, --- binding, -+- dissociation, ..> indirect effect, -/- lost interaction, ... state change.
* 111148801 [TLR1] --- 111154734 [TLR2]
* 111154734 [TLR2] -> 111145636 [RAC1]; the complex of MYD88 + TOLLIP + TIRAP
* 111145636 [RAC1] -> 111147545 [PIK3CA_B_D] group (111147545 [PIK3CA_B_D], 111154641 [PIK3CA_B_D], 111155003 [PIK3CA_B_D], 111143470 [PIK3R1_2_3], 111143790 [PIK3R1_2_3], 111155224 [PIK3R1_2_3])
* 111147545 [PIK3CA_B_D] group -> 111148765 [AKT]/111150885 [AKT]/111161374 [AKT] (indirect effect)
* 111148765 [AKT]/111150885 [AKT]/111161374 [AKT] -> 111153611 [NFKB1]/111149956 [RELA] (indirect effect)
* 111153611 [NFKB1]/111149956 [RELA] => 111152248 [TNF]; 111158456 [IL1B]; 111147365 [IL6]; 111150468 [IL12A]/111141150 [IL12B]; 111149115 [IL8]; 111151516 [CCL5]; 111151630 [CCL3]/111151681 [CCL3]/111151720 [CCL3]; 111151525 [CCL4]
* 111156835 [LY96] --- 111146042 [TLR4]
* 111146042 [TLR4] -> MYD88; 111158884 [TIRP]
* 111158884 [TIRP] -> 111161725 [TRIF]
* 111161725 [TRIF] -> 111148495 [TRAF3]; the complex of 111150027 [TRAF6] + 111156712 [RIPK1]
* the complex of 111150027 [TRAF6] + 111156712 [RIPK1] -> 111158801 [MAP3K7]
* 111158801 [MAP3K7] -> 111144397 [IKBKB]; 111139240 [MAP2K3]/111158041 [MAP2K6]; 111161210 [MAP2K4]/111161723 [MAP2K7] (phosphorylation)
* 111144397 [IKBKB] phosphorylates 111140276 [NFKBIA]
* 111140276 [NFKBIA] -| 111153611 [NFKB1]/111149956 [RELA]
* 111161210 [MAP2K4]/111161723 [MAP2K7] phosphorylates 111144860 [JNK]/111154016 [JNK]/111158897 [JNK]
* 111144860 [JNK]/111154016 [JNK]/111158897 [JNK] phosphorylates FOS/JUN
* FOS/JUN => 111152248 [TNF]; 111158456 [IL1B]; 111147365 [IL6]; 111150468 [IL12A]/111141150 [IL12B]; 111149115 [IL8]; 111151516 [CCL5]; 111151630 [CCL3]/111151681 [CCL3]/111151720 [CCL3]; 111151525 [CCL4]
* 111139240 [MAP2K3]/111158041 [MAP2K6] phosphorylates 111152183 [P38] group (111152183 [P38], 111152267 [P38], 111157625 [P38], 111157628 [P38])
* 111152183 [P38] group -> FOS/JUN
* 111148495 [TRAF3] -> the complex of 111142106 [TBK1] + 111151174 [IKBKE]
* the complex of 111142106 [TBK1] + 111151174 [IKBKE] -> 111150049 [IRF7]; 111160645 [IRF3] (phosphorylation)
* 111150049 [IRF7] => 111140329 [IFNA] group (111140329 [IFNA], 111140335 [IFNA], 111140336 [IFNA], 111140482 [IFNA], 111140592 [IFNA], 111156578 [IFNA], 111156593 [IFNA], 111156594 [IFNA], 111156604 [IFNA], 111156606 [IFNA], 111156609 [IFNA], 111159856 [IFNA], 111159858 [IFNA], 111159859 [IFNA], 111159861 [IFNA], 111159862 [IFNA]); 111156577 [IFNB]
* 111160645 [IRF3] => 111141553 [TNFRSF5]; 111151302 [CD80]; 111155017 [CD86]; 111156577 [IFNB]; 111149252 [CXCL10]; 111149304 [CXCL11]; 111149152 [CXCL9]
* MYD88 -> the complex of 111139109 [IRAK1] + 111157836 [IRAK4]; 111149616 [FADD]
* 111149616 [FADD] -> 111141026 [CASP8]
* the complex of 111139109 [IRAK1] + 111157836 [IRAK4] -> 111150027 [TRAF6]
* 111150027 [TRAF6] -> 111158801 [MAP3K7]; 111152072 [IRF5]
* 111152072 [IRF5] => 111152248 [TNF]; 111158456 [IL1B]; 111147365 [IL6]; 111150468 [IL12A]/111141150 [IL12B]; 111149115 [IL8]; 111151516 [CCL5]; 111151630 [CCL3]/111151681 [CCL3]/111151720 [CCL3]; 111140329 [IFNA] group; 111156577 [IFNB]
* 111152072 [IRF5] is linked to 111151525 [CCL4] (relation type not given)
* 111148800 [TLR6] --- 111154734 [TLR2]
* 111140988 [CD14] -> 111146042 [TLR4]
* the complex of MYD88 + TIRAP -> 111150027 [TRAF6]
* 111157505 [MAP3K7IP1] --- TAB2; 111158801 [MAP3K7]
* the complex of 111144397 [IKBKB] + CHUK + IKBKG -> 111153611 [NFKB1]
* 111150868 [TLR5] -> MYD88
* 111156712 [RIPK1] -| 111150027 [TRAF6]
* 111158620 [MAP3K8] -| 111153611 [NFKB1]
* 111158620 [MAP3K8] phosphorylates 111153158 [MAP2K1]/111161815 [MAP2K2]
* 111153158 [MAP2K1]/111161815 [MAP2K2] phosphorylates 111142759 [ERK]/111162236 [ERK]
* 111142759 [ERK]/111162236 [ERK] -> FOS/JUN
* 111143741 [TLR9] -> MYD88
* MYD88 -> 111139109 [IRAK1]
* 111144566 [TLR3] -> 111161725 [TRIF]
* 111157097 [TLR7]/111157166 [TLR8] --- MYD88
* 111157836 [IRAK4] --- 111150027 [TRAF6]
* 111157836 [IRAK4] -> 111139109 [IRAK1] (phosphorylation)
* 111139109 [IRAK1] -> 111150049 [IRF7] (phosphorylation)
* 111150027 [TRAF6] -> 111150049 [IRF7] (phosphorylation)
* 111155535 [SPP1] -> 111150049 [IRF7]
* CHUK phosphorylates 111150049 [IRF7]
* 111140329 [IFNA] group -> 111155707 [IFNAR1]/111155645 [IFNAR2]
* 111155707 [IFNAR1]/111155645 [IFNAR2] -> 111142881 [JAK1]; 111162402 [TYK2]
* 111162402 [TYK2] -> the complex of 111140721 [IRF9] + 111160141 [STAT2] + 111144592 [STAT1]
* the complex of 111140721 [IRF9] + 111160141 [STAT2] + 111144592 [STAT1] => 111149252 [CXCL10]; 111149304 [CXCL11]
* 111142881 [JAK1] -> the complex of 111140721 [IRF9] + 111160141 [STAT2] + 111144592 [STAT1]
* 111156577 [IFNB] -> 111155707 [IFNAR1]/111155645 [IFNAR2]
* 111144592 [STAT1] => 111149152 [CXCL9]

Genes
* 111147545: phosphatidylinositol 4,5-bisphosphate 3-kinase catalytic subunit alpha isoform [K00922; EC 2.7.1.153]
* 111154641: phosphatidylinositol 4,5-bisphosphate 3-kinase catalytic subunit delta isoform isoform X1 [K00922; EC 2.7.1.153]
* 111155003: LOW QUALITY PROTEIN: phosphatidylinositol 4,5-bisphosphate 3-kinase catalytic subunit beta isoform [K00922; EC 2.7.1.153]
* 111161944: cathepsin K isoform X1 [K01371; EC 3.4.22.38]
* 111149616: FAS-associated death domain protein [K02373]
* 111153611: nuclear factor NF-kappa-B p105 subunit [K02580]
* 111143470: phosphoinositide-3-kinase regulatory subunit alpha/beta/delta [K02649]
* 111143790: phosphoinositide-3-kinase regulatory subunit alpha/beta/delta [K02649]
* 111155224: phosphoinositide-3-kinase regulatory subunit alpha/beta/delta [K02649]
* 111156712: receptor-interacting serine/threonine-protein kinase 1 [K02861; EC 2.7.11.1]
* 111152248: tumor necrosis factor isoform X1 [K03156]
* 111141553: tumor necrosis factor receptor superfamily member 5 [K03160]
* 111148495: TNF receptor-associated factor 3 [K03174]
* 111150027: TNF receptor-associated factor 6 [K03175; EC 2.3.2.27]
* 111153158: dual specificity mitogen-activated protein kinase kinase 1 [K04368; EC 2.7.12.2]
* 111161815: dual specificity mitogen-activated protein kinase kinase 2 [K04369; EC 2.7.12.2]
* 111142759: mitogen-activated protein kinase 1 [K04371; EC 2.7.11.24]
* 111162236: LOW QUALITY PROTEIN: mitogen-activated protein kinase 3 [K04371; EC 2.7.11.24]
* FOS (111148602): proto-oncogene protein c-fos [K04379]
* 111140988: monocyte differentiation antigen CD14 [K04391]
* 111145636: ras-related C3 botulinum toxin substrate 1 isoform X1 [K04392]
* 111141026: caspase-8 isoform X1 [K04398; EC 3.4.22.61]
* 111157505: TAK1-binding protein 1 [K04403]
* TAB2 (111147521): TAK1-binding protein 2 [K04404]
* 111158620: mitogen-activated protein kinase kinase kinase 8 [K04415; EC 2.7.11.25]
* 111158801: mitogen-activated protein kinase kinase kinase 7 isoform X1 [K04427; EC 2.7.11.25]
* 111161210: dual specificity mitogen-activated protein kinase kinase 4 isoform X1 [K04430; EC 2.7.12.2]
* 111161723: dual specificity mitogen-activated protein kinase kinase 7 isoform X1 [K04431; EC 2.7.12.2]
* 111139240: dual specificity mitogen-activated protein kinase kinase 3 [K04432; EC 2.7.12.2]
* 111158041: dual specificity mitogen-activated protein kinase kinase 6 isoform X1 [K04433; EC 2.7.12.2]
* 111144860: mitogen-activated protein kinase 8 [K04440; EC 2.7.11.24]
* 111154016: mitogen-activated protein kinase 10 isoform X1 [K04440; EC 2.7.11.24]
* 111158897: mitogen-activated protein kinase 9 isoform X1 [K04440; EC 2.7.11.24]
* 111152183: mitogen-activated protein kinase 14 isoform X1 [K04441; EC 2.7.11.24]
* 111152267: mitogen-activated protein kinase 13 [K04441; EC 2.7.11.24]
* 111157625: mitogen-activated protein kinase 11 isoform X1 [K04441; EC 2.7.11.24]
* 111157628: mitogen-activated protein kinase 12 isoform X1 [K04441; EC 2.7.11.24]
* JUN (111143174): transcription factor AP-1 [K04448]
* 111148765: RAC-alpha serine/threonine-protein kinase isoform X1 [K04456; EC 2.7.11.1]
* 111150885: RAC-gamma serine/threonine-protein kinase isoform X1 [K04456; EC 2.7.11.1]
* 111161374: RAC-beta serine/threonine-protein kinase [K04456; EC 2.7.11.1]
* CHUK (111144921): inhibitor of nuclear factor kappa-B kinase subunit alpha isoform X1 [K04467; EC 2.7.11.10]
* 111158456: interleukin-1 beta [K04519]
* 111140721: interferon regulatory factor 9 [K04693]
* MYD88 (111159049): myeloid differentiation primary response protein MyD88 [K04729]
* 111139109: interleukin-1 receptor-associated kinase 1 isoform X1 [K04730; EC 2.7.11.1]
* 111157836: interleukin-1 receptor-associated kinase 4 isoform X1 [K04733; EC 2.7.11.1]
* 111140276: NF-kappa-B inhibitor alpha [K04734]
* 111149956: transcription factor p65 [K04735]
* 111155707: interferon receptor 1 [K05130]
* 111155645: interferon receptor 2 [K05131]
* 111148801: toll-like receptor 1 [K05398]
* 111141858: lipopolysaccharide-binding protein-like [K05399]
* 111141859: lipopolysaccharide-binding protein-like [K05399]
* 111156835: lymphocyte antigen 96 [K05400]
* 111144566: toll-like receptor 3 [K05401]
* TOLLIP (111149488): toll-interacting protein isoform X1 [K05402]
* TIRAP (111153868): toll-interleukin 1 receptor (TIR) domain-containing adaptor protein [K05403]
* 111157097: toll-like receptor 7 [K05404]
* 111147365: interleukin-6 isoform X1 [K05405]
* 111150468: interleukin-12 subunit alpha [K05406]
* 111151630: C-C motif chemokine 3 [K05408]
* 111151681: C-C motif chemokine 3-like [K05408]
* 111151720: regakine-1-like [K05408]
* 111158884: TRIF-related adaptor molecule [K05409]
* 111142106: serine/threonine-protein kinase TBK1 isoform X1 [K05410; EC 2.7.11.10]
* 111160645: interferon regulatory factor 3 [K05411]
* 111151302: T-lymphocyte activation antigen CD80 [K05412]
* 111155017: T-lymphocyte activation antigen CD86 isoform X1 [K05413]
* 111140329: interferon alpha-1/2-like [K05414]
* 111140335: interferon alpha-1/2-like [K05414]
* 111140336: interferon alpha-1/2-like [K05414]
* 111140482: interferon alpha-1/2-like [K05414]
* 111140592: interferon alpha-1/2-like [K05414]
* 111156578: interferon alpha-2-like [K05414]
* 111156593: interferon alpha-1/2-like [K05414]
* 111156594: interferon alpha-1/2-like [K05414]
* 111156604: interferon alpha-like [K05414]
* 111156606: interferon alpha-1/2-like [K05414]
* 111156609: interferon alpha-1/2-like [K05414]
* 111159856: interferon alpha-1/2-like [K05414]
* 111159858: interferon alpha-1/2-like [K05414]
* 111159859: interferon alpha-1/2-like [K05414]
* 111159861: interferon alpha-1/2-like [K05414]
* 111159862: interferon alpha-1/2-like [K05414]
* 111156577: interferon beta [K05415]
* 111149152: C-X-C motif chemokine 9 [K05416]
* 111141150: interleukin-12 subunit beta [K05425]
* 111161725: toll-like receptor adapter molecule 1 [K05842]
* 111155535: secreted phosphoprotein 1 [K06250]
* 111144397: inhibitor of nuclear factor kappa-B kinase subunit beta isoform X1 [K07209; EC 2.7.11.10]
* IKBKG (111139191): NF-kappa-B essential modulator [K07210]
* 111151174: inhibitor of nuclear factor kappa-B kinase subunit epsilon isoform X1 [K07211; EC 2.7.11.10]
* 111152072: interferon regulatory factor 5 [K09446]
* 111150049: interferon regulatory factor 7 [K09447]
* 111149115: interleukin-8 [K10030]
* 111154734: toll-like receptor 2 [K10159]
* 111146042: toll-like receptor 4 [K10160]
* 111143741: toll-like receptor 9 [K10161]
* 111150868: toll-like receptor 5 [K10168]
* 111148800: toll-like receptor 6 [K10169]
* 111157166: toll-like receptor 8 [K10170]
* 111142881: tyrosine-protein kinase JAK1 [K11217; EC 2.7.10.2]
* 111162402: non-receptor tyrosine-protein kinase TYK2 isoform X1 [K11219; EC 2.7.10.2]
* 111144592: signal transducer and activator of transcription 1 [K11220]
* 111160141: signal transducer and activator of transcription 2 [K11221]
* 111151516: C-C motif chemokine 5 [K12499]
* 111149252: C-X-C motif chemokine 10 [K12671]
* 111149304: C-X-C motif chemokine 11 [K12672]
* 111151525: C-C motif chemokine 4 isoform X1 [K12964]
